TRNA-queuosine biosynthesis in Qiania dongpingensis

Class: tRNA modification. Proteins placed by automatic annotation (unreviewed entries).

Member: tRNA-guanosine(34) preQ1 transglycosylase (EC 2.4.2.29). Genes: tgt (H9Q78_06785, A0A7G9G7M8)
  7-aminomethyl-7-carbaguanine + guanosine(34) in tRNA = 7-aminomethyl-7-carbaguanosine(34) in tRNA + guanine [RHEA:24104]
Member: S-adenosylmethionine:tRNA ribosyltransferase-isomerase (EC 2.4.99.17). Genes: queA (H9Q78_12770, A0A7G9G3B4)
  7-aminomethyl-7-carbaguanosine(34) in tRNA + S-adenosyl-L-methionine = epoxyqueuosine(34) in tRNA + adenine + L-methionine + 2 H(+) [RHEA:32155]
Member: epoxyqueuosine reductase (EC 1.17.99.6). Genes: queH (H9Q78_13580, A0A7G9G3R2)
  epoxyqueuosine(34) in tRNA + AH2 = queuosine(34) in tRNA + A + H2O [RHEA:32159]
